Pathway: Motor proteins - Nelumbo nucifera (sacred lotus)
KEGG pathway nnu04814
Organism: Nelumbo nucifera (sacred lotus) (Eukaryotes > Plants > Eudicots > Lotus family)
Derived from the reference map by orthology, which does not show that the pathway is active here.
Class: Cellular Processes > Cell motility

Genes:
104592387: uncharacterized LOC104592387 [K10418]
104595179: dynein light chain 1, cytoplasmic-like [K10418]
104595354: uncharacterized LOC104595354 [K10418]
104598482: dynein light chain, cytoplasmic-like [K10418]
104598908: dynein light chain 2, cytoplasmic-like [K10418]
104602381: dynein light chain 1, cytoplasmic-like [K10418]
104604764: dynein light chain 1, cytoplasmic-like [K10418]
104605694: dynein light chain 1, cytoplasmic-like [K10418]
104606195: dynein light chain 2, cytoplasmic-like [K10418]
104607360: dynein light chain 1, cytoplasmic [K10418]
104608237: dynein light chain 1, cytoplasmic-like [K10418]
104612267: dynein light chain 2, cytoplasmic-like [K10418]
CPA (104598969): F-actin-capping protein subunit alpha [K10364]
CPB (104587413): probable F-actin-capping protein subunit beta [K10365]
104599993: probable F-actin-capping protein subunit beta [K10365]
104586772: tubulin alpha-1 chain [K07374]
104589106: tubulin alpha chain-like [K07374]
104597195: tubulin alpha chain-like [K07374]
TUA5 (104597659): tubulin alpha-3 chain [K07374]
104604220: tubulin alpha chain [K07374]
104611135: tubulin alpha-3 chain-like [K07374]
104587798: tubulin beta-4 chain-like [K07375]
104596080: tubulin beta chain-like [K07375]
104596096: tubulin beta-2 chain [K07375]
104605561: tubulin beta chain [K07375]
TUB6 (104607854): tubulin beta-1 chain [K07375]
104608696: tubulin beta-6 chain-like [K07375]
104608711: tubulin beta-1 chain-like [K07375]
104609964: tubulin beta-6 chain-like [K07375]
104600309: tubulin gamma-1 chain-like [K10389]
104603949: tubulin gamma-1 chain [K10389]
104589029: kinesin-like protein KIN-5C [K10398]
104594620: kinesin-like protein KIN-5B [K10398]
104594697: kinesin-like protein KIN-5D [K10398]
104599219: kinesin-like protein KIN-5D [K10398]
104607646: kinesin-like protein KIN-5C [K10398]
104587468: kinesin-like protein KIN-7K, chloroplastic [K11498]
104591241: kinesin-like protein KIN-7N [K11498]
104592168: kinesin-like protein NACK1 [K11498]
104597598: kinesin-like protein KIN-7K, chloroplastic [K11498]
TES (104600470): kinesin-like protein NACK2 [K11498]
104602019: kinesin-like protein KIN-7D, mitochondrial [K11498]
104602044: kinesin-like protein KIN-7F [K11498]
104605789: kinesin-like protein KIN-7C, mitochondrial [K11498]
104607510: kinesin-like protein KIN-7E [K11498]
104607538: kinesin-like protein KIN-7D, mitochondrial [K11498]
ZCF125 (104609007): kinesin-like protein KIN-7N [K11498]
104611318: kinesin-like protein KIN-7O [K11498]
104613288: kinesin-like protein NACK1 [K11498]
104603080: kinesin-like protein KIN-8A [K26157]
104607572: kinesin-like protein KIN-8B [K26157]
104586378: kinesin-like protein KIN-10C [K10403]
104593803: kinesin-like protein KIN-10C [K10403]
104589895: kinesin-like protein KIN-12B [K10400]
POK2 (104595866): kinesin-like protein KIN-12F [K10400]
104601470: kinesin-like protein KIN-12E [K10400]
104606572: kinesin-like protein KIN-12F [K10400]
POK1 (104611251): kinesin-like protein KIN-12C [K10400]
104592215: kinesin-like protein KIN-13B [K10393]
104595208: kinesin-like protein KIN-13B [K10393]
104598962: kinesin-like protein KIN-13A [K10393]
104606166: kinesin-like protein KIN-13A [K10393]
104587632: myosin-6-like [K10357]
104589623: myosin-9-like [K10357]
104597683: myosin-12-like [K10357]
XI-I (104600559): myosin-15 [K10357]
104600631: myosin-17-like [K10357]
104602108: myosin-7 [K10357]
ATM2 (104605679): myosin-2 [K10357]
104609374: myosin-17-like [K10357]
104610077: myosin-9-like [K10357]
104611150: myosin-12-like [K10357]
104612607: myosin-2 [K10357]
actin (104586251): actin-101 [K10355]
104593066: actin-3 [K10355]
104597559: actin [K10355]
104598081: actin-like [K10355]
104599877: actin-101-like [K10355]
104603552: actin [K10355]
